Pathway: Lysine biosynthesis - Anaeromyxobacter sp. Fw109-5
KEGG pathway afw00300
Organism: Anaeromyxobacter sp. Fw109-5 (Prokaryotes > Bacteria > Myxococcota > Anaeromyxobacter)
Projected from a reference pathway through KEGG orthologs, so not all of it need apply to this organism.
Class: Metabolism > Amino acid metabolism

Lysine biosynthesis, succinyl-DAP pathway, aspartate => lysine (module M00016, complete in this genome):
Step 1: L-Aspartate => 4-Phospho-L-aspartate. ATP + L-Aspartate <=> ADP + 4-Phospho-L-aspartate (R00480, EC 2.7.2.4). Catalysed by aspartate kinase: Anae109_2001, Anae109_3710.
Step 2: 4-Phospho-L-aspartate => L-Aspartate 4-semialdehyde. L-Aspartate 4-semialdehyde + Orthophosphate + NADP+ <=> 4-Phospho-L-aspartate + NADPH + H+ (R02291, EC 1.2.1.11). Catalysed by aspartate-semialdehyde dehydrogenase: Anae109_3699, Anae109_4190.
Step 3: L-Aspartate 4-semialdehyde => (2S,4S)-4-Hydroxy-2,3,4,5-tetrahydrodipicolinate. L-Aspartate 4-semialdehyde + Pyruvate <=> (2S,4S)-4-Hydroxy-2,3,4,5-tetrahydrodipicolinate + H2O (R10147, EC 4.3.3.7). Catalysed by 4-hydroxy-tetrahydrodipicolinate synthase: Anae109_0354.
Step 4: (2S,4S)-4-Hydroxy-2,3,4,5-tetrahydrodipicolinate => 2,3,4,5-Tetrahydrodipicolinate. 2,3,4,5-Tetrahydrodipicolinate + NAD+ + H2O <=> (2S,4S)-4-Hydroxy-2,3,4,5-tetrahydrodipicolinate + NADH + H+ (R04198, EC 1.17.1.8). Catalysed by 4-hydroxy-tetrahydrodipicolinate reductase: Anae109_0355. Alternatively: 2,3,4,5-Tetrahydrodipicolinate + NADP+ + H2O <=> (2S,4S)-4-Hydroxy-2,3,4,5-tetrahydrodipicolinate + NADPH + H+ (R04199, EC 1.17.1.8). Catalysed by 4-hydroxy-tetrahydrodipicolinate reductase: Anae109_0355.
Step 5: 2,3,4,5-Tetrahydrodipicolinate => N-Succinyl-2-L-amino-6-oxoheptanedioate. Succinyl-CoA + 2,3,4,5-Tetrahydrodipicolinate + H2O <=> CoA + N-Succinyl-2-L-amino-6-oxoheptanedioate (R04365, EC 2.3.1.117). Catalysed by 2,3,4,5-tetrahydropyridine-2,6-dicarboxylate N-succinyltransferase: Anae109_3943.
Step 6: N-Succinyl-2-L-amino-6-oxoheptanedioate <=> N-Succinyl-LL-2,6-diaminoheptanedioate. N-Succinyl-LL-2,6-diaminoheptanedioate + 2-Oxoglutarate <=> N-Succinyl-2-L-amino-6-oxoheptanedioate + L-Glutamate (R04475, EC 2.6.1.17). Catalysed by acetylornithine/N-succinyldiaminopimelate aminotransferase: Anae109_2686.
Step 7: N-Succinyl-LL-2,6-diaminoheptanedioate => LL-2,6-Diaminoheptanedioate. N-Succinyl-LL-2,6-diaminoheptanedioate + H2O <=> Succinate + LL-2,6-Diaminoheptanedioate (R02734, EC 3.5.1.18). Catalysed by succinyl-diaminopimelate desuccinylase: Anae109_3942.
Step 8: LL-2,6-Diaminoheptanedioate <=> meso-2,6-Diaminoheptanedioate (R02735, EC 5.1.1.7). Catalysed by diaminopimelate epimerase: Anae109_0613.
Step 9: meso-2,6-Diaminoheptanedioate => L-Lysine. meso-2,6-Diaminoheptanedioate <=> L-Lysine + CO2 (R00451, EC 4.1.1.20). Catalysed by diaminopimelate decarboxylase: Anae109_0353.

Further reactions:
- 2-Oxoglutarate + Acetyl-CoA => (R)-2-Hydroxybutane-1,2,4-tricarboxylate. Acetyl-CoA + H2O + 2-Oxoglutarate <=> (R)-2-Hydroxybutane-1,2,4-tricarboxylate + CoA (R00271, EC 2.3.3.14). Catalysed by homocitrate synthase: Anae109_2393.
- 2-Oxoadipate <=> L-2-Aminoadipate. L-2-Aminoadipate + 2-Oxoglutarate <=> 2-Oxoadipate + L-Glutamate (R01939, EC 2.6.1.39). Catalysed by 2-aminoadipate transaminase: Anae109_4323.
- LysW-gamma-L-alpha-aminoadipyl 6-phosphate => LysW-gamma-L-alpha-aminoadipate 6-semialdehyde. LysW-gamma-L-alpha-aminoadipyl 6-phosphate + NADPH + H+ <=> LysW-gamma-L-alpha-aminoadipate 6-semialdehyde + NADP+ + Orthophosphate (R09777, EC 1.2.1.103). Catalysed by [amino group carrier protein]-6-phospho-L-2-aminoadipate/5-phospho-L-glutamate reductase: Anae109_0180.
- meso-2,6-Diaminoheptanedioate => UDP-N-acetylmuramoyl-L-alanyl-gamma-D-glutamyl-meso-2,6-diaminopimelate. ATP + UDP-N-acetylmuramoyl-L-alanyl-D-glutamate + meso-2,6-Diaminoheptanedioate <=> ADP + Orthophosphate + UDP-N-acetylmuramoyl-L-alanyl-gamma-D-glutamyl-meso-2,6-diaminopimelate (R02788, EC 6.3.2.13). Catalysed by UDP-N-acetylmuramoyl-L-alanyl-D-glutamate--2,6-diaminopimelate ligase: Anae109_3879.
- UDP-N-acetylmuramoyl-L-alanyl-gamma-D-glutamyl-meso-2,6-diaminopimelate => UDP-N-acetylmuramoyl-L-alanyl-D-glutamyl-6-carboxy-L-lysyl-D-alanyl-D-alanine. ATP + UDP-N-acetylmuramoyl-L-alanyl-gamma-D-glutamyl-meso-2,6-diaminopimelate + D-Alanyl-D-alanine <=> ADP + Orthophosphate + UDP-N-acetylmuramoyl-L-alanyl-D-glutamyl-6-carboxy-L-lysyl-D-alanyl-D-alanine (R04617, EC 6.3.2.10). Catalysed by UDP-N-acetylmuramoyl-tripeptide--D-alanyl-D-alanine ligase: Anae109_3880.
- L-Homoserine <=> L-Aspartate 4-semialdehyde. L-Homoserine + NAD+ <=> L-Aspartate 4-semialdehyde + NADH + H+ (R01773, EC 1.1.1.3). Catalysed by homoserine dehydrogenase: Anae109_2173.
- L-Homoserine <=> L-Aspartate 4-semialdehyde. L-Homoserine + NADP+ <=> L-Aspartate 4-semialdehyde + NADPH + H+ (R01775, EC 1.1.1.3). Catalysed by homoserine dehydrogenase: Anae109_2173.

Modules complete in this genome:
- Lysine biosynthesis, succinyl-DAP pathway, aspartate => lysine (M00016)
